Coenzyme A biosynthesis in Oceanobacillus chungangensis

Class: Cofactor biosynthesis. Proteins placed by automatic annotation (unreviewed entries).

Sub-pathway: CoA from (R)-pantothenate
Step 1 of 5: pantothenate kinase (EC 2.7.1.33). Genes: coaX (CWR45_14745, A0A3D8PLB7)
  (R)-pantothenate + ATP = (R)-4'-phosphopantothenate + ADP + H(+) [RHEA:16373]
Step 3 of 5: phosphopantothenoylcysteine decarboxylase (EC 4.1.1.36); phosphopantothenate--cysteine ligase (CTP) (EC 6.3.2.5). Genes: coaBC (CWR45_11185, A0A3D8PRU4)
  N-[(R)-4-phosphopantothenoyl]-L-cysteine + H(+) = (R)-4'-phosphopantetheine + CO2 [RHEA:16793]
  (R)-4'-phosphopantothenate + L-cysteine + CTP = N-[(R)-4-phosphopantothenoyl]-L-cysteine + CMP + diphosphate + H(+) [RHEA:19397]
Step 4 of 5: pantetheine-phosphate adenylyltransferase (EC 2.7.7.3). Genes: coaD (CWR45_11455, A0A3D8PRN2)
  (R)-4'-phosphopantetheine + ATP + H(+) = 3'-dephospho-CoA + diphosphate [RHEA:19801]
Step 5 of 5: dephospho-CoA kinase (EC 2.7.1.24). Genes: coaE (CWR45_01590, A0A3D8Q011)
  3'-dephospho-CoA + ATP = ADP + CoA + H(+) [RHEA:18245]
